Organism: Altererythrobacter ishigakiensis. Proteins placed by automatic annotation (unreviewed entries).

Member: 4-hydroxybenzoate polyprenyltransferase (EC 2.5.1.39). Genes: ubiA (JN10_1316, A0A562UVR5)
  all-trans-octaprenyl diphosphate + 4-hydroxybenzoate = 4-hydroxy-3-(all-trans-octaprenyl)benzoate + diphosphate [RHEA:27782]
Member: 2-methoxy-6-polyprenyl-1,4-benzoquinol methylase (EC 2.1.1.201); demethylmenaquinone methyltransferase (EC 2.1.1.163). Genes: ubiE (JN10_0746, A0A562UU08)
  a 2-methoxy-6-(all-trans-polyprenyl)benzene-1,4-diol + S-adenosyl-L-methionine = a 5-methoxy-2-methyl-3-(all-trans-polyprenyl)benzene-1,4-diol + S-adenosyl-L-homocysteine + H(+) [RHEA:28286]
  a 2-demethylmenaquinol + S-adenosyl-L-methionine = a menaquinol + S-adenosyl-L-homocysteine + H(+) [RHEA:42640]
Member: 3-demethylubiquinol 3-O-methyltransferase (EC 2.1.1.64); 2-polyprenyl-6-hydroxyphenol methylase (EC 2.1.1.222). Genes: ubiG (JN10_0863, A0A562UUD8)
  a 3-demethylubiquinol + S-adenosyl-L-methionine = a ubiquinol + S-adenosyl-L-homocysteine + H(+) [RHEA:44380]
  a 3-(all-trans-polyprenyl)benzene-1,2-diol + S-adenosyl-L-methionine = a 2-methoxy-6-(all-trans-polyprenyl)phenol + S-adenosyl-L-homocysteine + H(+) [RHEA:31411]
Member: 3-demethoxyubiquinol 3-hydroxylase (EC 1.14.99.60). Genes: coq7 (JN10_0256, A0A562USR1)
  a 5-methoxy-2-methyl-3-(all-trans-polyprenyl)benzene-1,4-diol + AH2 + O2 = a 3-demethylubiquinol + A + H2O [RHEA:50908]
Other members. Genes: JN10_2449 (A0A562UMQ5), JN10_0747 (A0A562UU33)

Pathway: ubiquinone biosynthesis (cofactor biosynthesis) in Altererythrobacter ishigakiensis.
